L-serine biosynthesis in Aspergillus nidulans FGSC A4

Class: Amino-acid biosynthesis. Proteins placed by automatic annotation (unreviewed entries).

Sub-pathway: L-serine from 3-phospho-D-glycerate
Step 1 of 3: phosphoglycerate dehydrogenase (EC 1.1.1.95); 2-oxoglutarate reductase (EC 1.1.1.399). Genes: ANIA_08866 (C8V9B1)
  (2R)-3-phosphoglycerate + NAD(+) = 3-phosphooxypyruvate + NADH + H(+) [RHEA:12641]
  (R)-2-hydroxyglutarate + NAD(+) = 2-oxoglutarate + NADH + H(+) [RHEA:49612]
Step 2 of 3: phosphoserine transaminase (EC 2.6.1.52). Genes: ANIA_10298 (C8VNW8)
  O-phospho-L-serine + 2-oxoglutarate = 3-phosphooxypyruvate + L-glutamate [RHEA:14329]
  4-(phosphooxy)-L-threonine + 2-oxoglutarate = (R)-3-hydroxy-2-oxo-4-phosphooxybutanoate + L-glutamate [RHEA:16573]
